# Protein biosynthesis > ribosome biogenesis > large ribosomal subunit (LSU) > LSU proteome > component eL14

Organism: Arabidopsis thaliana
Source: MapMan bin assignment (MapMan store resource 532)

Genes assigned to this bin (2):
- AT2G20450 (Ribosomal protein L14)
- AT4G27090 (Ribosomal protein L14)

Identifier: 17.1.2.1.13
Parent bin: Protein biosynthesis > ribosome biogenesis > large ribosomal subunit (LSU) > LSU proteome
